Ribosome biogenesis in eukaryotes - Shewanella khirikhana
KEGG pathway skh03008
Organism: Shewanella khirikhana (Prokaryotes > Bacteria > other Gammaproteobacteria > Shewanella)
Genes are placed on KEGG's reference pathway by orthology. The organism may not use every step.
Class: Genetic Information Processing > Translation

Ribosomes are the cellular factories responsible for making proteins. In eukaryotes, ribosome biogenesis involves the production and correct assembly of four rRNAs and about 80 ribosomal proteins. It requires hundreds of factors not present in the mature particle. In the absence of these proteins, ribosome biogenesis is stalled and cell growth is terminated even under optimal growth conditions. The primary pre-rRNA transcript is assembled into the 90S pre-ribosome, which contains both 40S and 60S assembly factors. Within this complex, the pre-rRNA is cleaved. pre-60S ribosomes are subjected to several sequential processing steps in the nucleoplasm involving numerous assembly intermediates before it is exported to the cytoplasm and matured into the 60S ribosomal subunit. The pre-40S ribosome is matured to the small ribosomal subunit in the cytoplasm by cleavage.

## Genes
  rnc (STH12_00410): Ribonuclease 3 [K03685; EC 3.1.26.3]
  orn (STH12_02950): Oligoribonuclease [K13288; EC 3.1.-.-]
